Pathway: Starch and sucrose metabolism - Serinus canaria (common canary)
KEGG pathway scan00500
Organism: Serinus canaria (common canary) (Eukaryotes > Animals > Birds > Passeriformes)
Derived from the reference map by orthology, which does not show that the pathway is active here.
Class: Metabolism > Carbohydrate metabolism

[Glycogen biosynthesis, glucose-1P => glycogen/starch (module M00854, complete in this genome)]
1) D-Glucose 1-phosphate => UDP-glucose. UTP + D-Glucose 1-phosphate <=> Diphosphate + UDP-glucose (R00289, EC 2.7.7.9). Catalysed by UTP--glucose-1-phosphate uridylyltransferase: UGP2 (103821348).
2) UDP-glucose => Amylose. UDP-glucose + Amylose <=> UDP + Amylose (R00292, EC 2.4.1.11). Catalysed by glycogen synthase: GYS2 (103819576), GYS2 (115485236); glycogenin: GYG2 (103812311), GYG1 (103815240).
3) From the substrate of step 1: D-Glucose 1-phosphate => ADP-glucose. Reaction R00948. No gene is listed for this step.
4) ADP-glucose => Amylose. Reaction R02421. No gene is listed for this step.
5) Amylose <=> Starch (R02110, EC 2.4.1.18). Catalysed by 1,4-alpha-glucan branching enzyme: GBE1 (103818412).

[Glycogen degradation, glycogen => glucose-6P (module M00855, complete in this genome)]
1) Starch => D-Glucose 1-phosphate. Starch + Orthophosphate <=> Amylose + D-Glucose 1-phosphate (R02111, EC 2.4.1.1). Catalysed by glycogen phosphorylase: PYGB (103821365), PYGL (103826310); glycogen debranching enzyme: AGL (103814871).
2) D-Glucose 1-phosphate <=> D-Glucose 6-phosphate (R08639, EC 5.4.2.2). Catalysed by phosphoglucomutase: PGM1 (103815068).

[Further reactions]
- D-Glucose => D-Glucose 6-phosphate. ATP + D-Glucose <=> ADP + D-Glucose 6-phosphate (R00299, EC 2.7.1.1, 2.7.1.2). Catalysed by hexokinase: HK3 (103817507), 103822724, HKDC1 (103823724), HK1 (103823725); glucokinase: GCK (108963196).
- D-Glucose 6-phosphate => D-Glucose. D-Glucose 6-phosphate + H2O <=> D-Glucose + Orthophosphate (R00303, EC 3.1.3.9). Catalysed by glucose-6-phosphatase: G6PC2 (103814411), G6PC1 (103821577), G6PC3 (103825224).
- D-Glucose 6-phosphate <=> D-Fructose 6-phosphate (R00771, EC 5.3.1.9). Catalysed by glucose-6-phosphate isomerase: GPI (103821187).
- D-Glucose 1-phosphate => alpha-D-Glucose 1,6-bisphosphate. 3-Phospho-D-glyceroyl phosphate + D-Glucose 1-phosphate <=> 3-Phospho-D-glycerate + alpha-D-Glucose 1,6-bisphosphate (R01660, EC 2.7.1.106). Catalysed by glucose-1,6-bisphosphate synthase: PGM2L1 (103818436).
- Cellobiose => D-Glucose. Cellobiose + H2O <=> 2 D-Glucose (R00306, EC 3.2.1.21). Catalysed by beta-glucosidase: 103822644.
- Cellodextrin => Cellobiose + D-Glucose. Cellodextrin + (n-2) H2O <=> (n-2) D-Glucose + Cellobiose (R02887, EC 3.2.1.21). Catalysed by beta-glucosidase: 103822644.
- Starch => D-Glucose. Starch + H2O <=> D-Glucose + Starch (R01790, EC 3.2.1.3). Catalysed by maltase-glucoamylase: SI (103815590).
- Starch <=> Dextrin + Maltose (R02112, EC 3.2.1.1). Catalysed by alpha-amylase: 103814853.
- Maltose => D-Glucose. Maltose + H2O <=> 2 D-Glucose (R00028, EC 3.2.1.20). Catalysed by alpha-glucosidase: 103813714; maltase-glucoamylase: SI; lysosomal alpha-glucosidase: 103817641, GAA (103819935); neutral alpha-glucosidase C: GANC (103826974).
- Dextrin => D-Glucose. Dextrin + H2O <=> D-Glucose + Dextrin (R01791, EC 3.2.1.3). Catalysed by maltase-glucoamylase: SI.
- Maltodextrin => Maltose. Maltodextrin + H2O <=> Maltose (R11262, EC 3.2.1.1). Catalysed by alpha-amylase: 103814853.
- UDP-glucose => D-Glucose 1-phosphate. UDP-glucose + H2O <=> UMP + D-Glucose 1-phosphate (R00287, EC 3.6.1.9). Catalysed by ectonucleotide pyrophosphatase/phosphodiesterase family member 1/3: ENPP1 (103820540), ENPP3 (103820607).
- Sucrose => D-Glucose + D-Fructose. Sucrose + H2O <=> D-Fructose + D-Glucose (R00801, EC 3.2.1.20). Catalysed by alpha-glucosidase: 103813714; maltase-glucoamylase: SI; lysosomal alpha-glucosidase: 103817641, GAA; neutral alpha-glucosidase C: GANC.
- D-Fructose => D-Fructose 6-phosphate. ATP + D-Fructose <=> ADP + D-Fructose 6-phosphate (R00760, EC 2.7.1.1). Catalysed by hexokinase: HK3, 103822724, HKDC1, HK1.
- beta-D-Glucoside => D-Glucose. beta-D-Glucoside + H2O <=> D-Glucose + ROH (R03527, EC 3.2.1.21). Catalysed by beta-glucosidase: 103822644.

[Other genes on the map]
- PGM2 (103824722): phosphoglucomutase-2 [K15779; EC 5.4.2.2, 5.4.2.7]

[Modules complete in this genome]
- Glycogen degradation, glycogen => glucose-6P (M00855)
- Glycogen biosynthesis, glucose-1P => glycogen/starch (M00854)
